L-cysteine biosynthesis in Abrus precatorius

Class: Amino-acid biosynthesis. Proteins placed by automatic annotation (unreviewed entries).

Sub-pathway: L-cysteine from L-serine
Step 1 of 2: serine O-acetyltransferase (EC 2.3.1.30). Genes: LOC113849619 (A0A8B8JVI5)
  L-serine + acetyl-CoA = O-acetyl-L-serine + CoA [RHEA:24560]

Not placed at a step:
Other members. Genes: LOC113847236 (A0A8B8JMX4), LOC113854824 (A0A8B8KF87), LOC113859314 (A0A8B8KVN0), LOC113869215 (A0A8B8LXY3)
